Listeria monocytogenes serotype 4b str. F2365

Carbohydrate-active enzymes of this genome, by CAZy family (locus or protein name [GenBank protein]).
Taxonomy ID: 265669
Lineage: cellular organisms; Bacteria; Bacillati; Bacillota; Bacilli; Caryophanales; Listeriaceae; Listeria; Listeria monocytogenes; Listeria monocytogenes serotype 4b
Glycoside Hydrolases (GH) in 47 proteins; GlycosylTransferases (GT) in 18 proteins; Carbohydrate Esterases (CE) in 3 proteins; Auxiliary Activitys (AA) in 1 proteins; Carbohydrate-Binding Modules (CBM) in 9 proteins

GH1
  LMOf2365_0021 [AAT02810.1]
  LMOf2365_0939 (Bglh-2) [AAT03718.1]
  LMOf2365_0388 [AAT03173.1]
  LMOf2365_0291 [AAT03078.1]
  LMOf2365_2751 [AAT05516.1]
  LMOf2365_2761 (BglA) [AAT05526.1]
  LMOf2365_0337 (Bglh-1) [AAT03123.1]
  LMOf2365_0277 [AAT03064.1]
  LMOf2365_0603 [AAT03385.1]
  LMOf2365_0321 [AAT03108.1]
GH3
  LMOf2365_1753 [AAT04525.1]
  LMOf2365_2772 [AAT05537.1]
GH4
  LMOf2365_0550 [AAT03332.1]
  LMOf2365_0565 [AAT03347.1]
GH13
  LMOf2365_0195 (Mall-1) [AAT02982.1]
  LMOf2365_2722 [AAT05487.1]
  LMOf2365_0879 (Trec-1) [AAT03659.1]
  LMOf2365_1271 (Trec-2) [AAT04046.1]
  LMOf2365_0270 (Mall-2) [AAT03057.1]
  LMOf2365_2831 [AAT05595.1]
  LMOf2365_0271 [AAT03058.1]
GH18
  LMOf2365_1912 [AAT04681.1]
GH18+CBM5
  LMOf2365_0123 (ChiB) [AAT02911.1]
GH23
  LMOf2365_0753 [AAT03534.1]
GH31
  LMOf2365_0193 [AAT02980.1]
  LMOf2365_0194 [AAT02981.1]
GH31+CBM35
  LMOf2365_2419 [AAT05185.1]
GH31+CBM35+CBM35+CBM61
  LMOf2365_2417 [AAT05183.1]
GH38
  LMOf2365_0445 [AAT03229.1]
  LMOf2365_0421 [AAT03205.1]
  LMOf2365_2721 [AAT05486.1]
  LMOf2365_2038 [AAT04808.1]
  LMOf2365_2040 [AAT04810.1]
GH65
  LMOf2365_2155 [AAT04923.1]
  LMOf2365_2824 [AAT05588.1]
GH73
  LMOf2365_2564 [AAT05329.1]
  autolysin (IspC;LMOf2365_1093) [AAT03870.1]
  LMOf2365_1225 [AAT04001.1]
  LMOf2365_2236 [AAT05003.1]
  LMOf2365_1224 [AAT04000.1]
GH73+CBM50+CBM50+CBM50+CBM50
  LMOf2365_2670 [AAT05435.1]
GH94
  LMOf2365_1752 [AAT04524.1]
GH125
  LMOf2365_2037 [AAT04807.1]
GH130
  LMOf2365_0881 [AAT03661.1]
GH140
  LMOf2365_1057 [AAT03834.1]
GH170
  LMOf2365_1742 [AAT04515.1]
GT2
  LMOf2365_1095 [AAT03872.1]
  LMOf2365_0558 [AAT03340.1]
  LMOf2365_1097 [AAT03874.1]
  LMOf2365_0724 [AAT03505.1]
  LMOf2365_2741 [AAT05506.1]
  LMOf2365_1102 [AAT03879.1]
GT4
  LMOf2365_2527 [AAT05292.1]
  LMOf2365_2526 [AAT05291.1]
GT26
  LMOf2365_2494 [AAT05259.1]
GT28
  LMOf2365_2067 (MurG) [AAT04837.1]
GT51
  LMOf2365_1921 [AAT04691.1]
  LMOf2365_2262 [AAT05029.1]
GT108
  LMOf2365_0880 [AAT03660.1]
GT119
  LMOf2365_1088 [AAT03865.1]
  LMOf2365_2667 [AAT05432.1]
  LMOf2365_2398 [AAT05164.1]
  LMOf2365_2399 [AAT05165.1]
  LMOf2365_2666 [AAT05431.1]
CE4
  peptidoglycan N-acetylglucosamine deacetylase (PdgA;LMOf2365_0434) [AAT03218.1]
CE9
  LMOf2365_0976 (NagA-1) [AAT03754.1]
  LMOf2365_2141 [AAT04910.1]
AA10+CBM5+CBM5
  LMOf2365_2440 [AAT05205.1]
CBM34+GH13
  LMOf2365_2160 (Nplt) [AAT04928.1]
CBM50+CBM50
  LMOf2365_2495 [AAT05260.1]
  LMOf2365_0611 [AAT03393.1]